Lysine biosynthesis in Nitrosophilus alvini EPR55-1

Genome GCF_015100395.1 (Campylobacterota); 10 of 12 orthologous groups present.

- MetL1, Aspartate kinase (COG0527; EC 2.7.2.4): EPR_RS06030 (WP_200762352.1, 401 aa)
- Asd, Aspartate-semialdehyde dehydrogenase (COG0136; EC 1.2.1.11): EPR_RS06970 (WP_200762523.1, 342 aa)
- DapA, 4-hydroxy-tetrahydrodipicolinate synthase (COG0329; EC 4.3.3.7): EPR_RS04320 (WP_200764046.1, 295 aa)
- DapB, 4-hydroxy-tetrahydrodipicolinate reductase (COG0289; EC 1.17.1.8): EPR_RS08120 (WP_200762724.1, 254 aa)
- DapD, Tetrahydrodipicolinate N-succinyltransferase (COG2171; EC 2.3.1.117): EPR_RS08550 (WP_200762806.1, 269 aa)
- AbgB, N-acetyldiaminopimelate deacetylase (COG1473; EC 3.5.1.47): EPR_RS06560 (WP_200762449.1, 397 aa)
- DapF, Diaminopimelate epimerase (COG0253; EC 5.1.1.7): EPR_RS00115 (WP_200762936.1, 249 aa)
- LysA, Diaminopimelate decarboxylase (COG0019; EC 4.1.1.20): EPR_RS02395 (WP_234697158.1, 386 aa), EPR_RS05635 (WP_200762280.1, 449 aa), EPR_RS07440 (WP_234697113.1, 402 aa)
- LysX, LysW-2-aminoadipate ligase (COG0189; EC 6.3.2.43): EPR_RS03835 (WP_200763955.1, 347 aa)
- Saccharopine reductase, EC 1.5.1.10 (COG1748): EPR_RS02400 (WP_200763690.1, 403 aa)
Not found in this genome: ARO8 (COG1167), Lys2b (COG3320)
